# Chagas disease - Leishmania donovani
KEGG pathway ldo05142
Organism: Leishmania donovani (Eukaryotes > Protists > Euglenozoa > Kinetoplasts)
Derived from the reference map by orthology, which does not show that the pathway is active here.
Class: Human Diseases > Infectious disease: parasitic

Genes:
* LDBPK_140020: phosphatidylinositol 3-kinase 2, putative [K00922; EC 2.7.1.153]
* LDBPK_090820: oligopeptidase B [K01354; EC 3.4.21.83]
* LDBPK_200720: serine/threonine protein phosphatase 2A regulatory subunit, putative [K03456]
* LDBPK_330720: protein phosphatase 2A regulatory subunit, putative [K04354]
* LDBPK_191480: mitogen-activated protein kinase [K04371; EC 2.7.11.24]
* LDBPK_300370: mitogen-activated protein kinase, putative [K04371; EC 2.7.11.24]
* LDBPK_302930: mitogen-activated protein kinase 5, putative [K04371; EC 2.7.11.24]
* LDBPK_331470: mitogen activated protein kinase, putative [K04371; EC 2.7.11.24]
* LDBPK_251360: serine/threonine protein phosphatase, putative [K04382; EC 3.1.3.16]
* LDBPK_312670: calreticulin, putative [K08057]
* LDBPK_330260: thiol-dependent reductase 1 [K13729]
